AGORA2 Turicibacter sanguinis ERR1022323: Methionine and cysteine metabolism
Organism: Turicibacter sanguinis ERR1022323
17 reactions and 33 genes.

- S-Adenosyl-L-homocysteine + H2O ⇌ Adenosine + L-homocysteine in the cytosol. Adenosylhomocysteinase (EC 3.3.1.1), encoded by ERR1022323.contigs.RAST.CDS.2463. MetaNetX MNXR578.
- O-Acetyl-L-homoserine + Reduced thioredoxin + thiosulfate(2-) ⇌ Acetate + H+ + L-homocysteine + Sulfite + Oxidized thioredoxin in the cytosol. O-Acetyl-L-homoserine acetate-lyase (EC 2.5.1.49), encoded by ERR1022323.contigs.RAST.CDS.859 or ERR1022323.contigs.RAST.CDS.6474 or ERR1022323.contigs.RAST.CDS.5243. MetaNetX MNXR93985.
- O-Acetyl-L-serine + Reduced thioredoxin + thiosulfate(2-) ⇌ Acetate + L-cysteine + H+ + Sulfite + Oxidized thioredoxin in the cytosol. cysteine synthase (Thiosulfate) (EC 2.5.1.47), encoded by ERR1022323.contigs.RAST.CDS.1237 or ERR1022323.contigs.RAST.CDS.186 or ERR1022323.contigs.RAST.CDS.3704 or ERR1022323.contigs.RAST.CDS.3197. MetaNetX MNXR82091.
- L-cysteine + H2O → Hydrogen sulfide + Ammonium + Pyruvate in the cytosol. Cysteine Desulfhydrase (EC 4.4.1.1), encoded by ERR1022323.contigs.RAST.CDS.396 or ERR1022323.contigs.RAST.CDS.1216. MetaNetX MNXR82085.
- O-Acetyl-L-homoserine + Hydrogen sulfide → Acetate + H+ + L-homocysteine in the cytosol. O-acetylhomoserine (thiol)-lyase (EC 2.5.1.49), encoded by ERR1022323.contigs.RAST.CDS.6474 or ERR1022323.contigs.RAST.CDS.5243 or ERR1022323.contigs.RAST.CDS.859. MetaNetX MNXR30666.
- 5-Methyltetrahydrofolate + L-homocysteine ⇌ H+ + L-methionine + 5,6,7,8-Tetrahydrofolate in the cytosol. 5-MethyltetrahydrofolateL-homocysteine S-methyltransferase (EC 2.1.1.13), encoded by ERR1022323.contigs.RAST.CDS.4287 or ERR1022323.contigs.RAST.CDS.6207 or ERR1022323.contigs.RAST.CDS.6867. MetaNetX MNXR3495.
- ATP + H2O + L-methionine → S-Adenosyl-L-methionine + phosphate + Diphosphate in the cytosol. Methionine Adenosyltransferase (EC 2.5.1.6), encoded by ERR1022323.contigs.RAST.CDS.2961 or ERR1022323.contigs.RAST.CDS.1362. Rhea 21083; KEGG R00177; MetaNetX MNXR101407.
- L-Methionine Sulfoxide + Reduced thioredoxin ⇌ H2O + L-methionine + Oxidized thioredoxin in the cytosol. L-methionine-S-oxide reductase, reversible (EC 1.8.4.13, 1.8.4.14), encoded by ERR1022323.contigs.RAST.CDS.3650 or ERR1022323.contigs.RAST.CDS.6098. MetaNetX MNXR83306.
- O-Acetyl-L-serine + Hydrogen sulfide → Acetate + L-cysteine + H+ in the cytosol. cysteine synthase (EC 2.5.1.47), encoded by ERR1022323.contigs.RAST.CDS.1237 or ERR1022323.contigs.RAST.CDS.3704 or ERR1022323.contigs.RAST.CDS.186 or ERR1022323.contigs.RAST.CDS.3197. MetaNetX MNXR30965.
- Hydrogen sulfide + O-Succinyl-L-homoserine → H+ + L-homocysteine + Succinate in the cytosol. O-succinylhomoserine lyase (H2S), irreversible (EC 4.2.99.9), encoded by ERR1022323.contigs.RAST.CDS.5243 or ERR1022323.contigs.RAST.CDS.6474 or ERR1022323.contigs.RAST.CDS.859. MetaNetX MNXR32404.
- S-Adenosyl-L-homocysteine + H2O ⇌ Adenine + S-Ribosyl-L-homocysteine in the cytosol. S-adenosylhomocysteine nucleosidase reversible (EC 3.2.2.9), encoded by (ERR1022323.contigs.RAST.CDS.911 or ERR1022323.contigs.RAST.CDS.2885 or ERR1022323.contigs.RAST.CDS.5863) and (ERR1022323.contigs.RAST.CDS.5863 or ERR1022323.contigs.RAST.CDS.911 or ERR1022323.contigs.RAST.CDS.2885). MetaNetX MNXR579.
- S-Ribosyl-L-homocysteine → 4,5-dihydroxy-2,3-pentanedione + L-homocysteine in the cytosol. S-ribosylhomocysteine cleavage enzyme (EC 4.4.1.21), encoded by ERR1022323.contigs.RAST.CDS.2886 or ERR1022323.contigs.RAST.CDS.4047. MetaNetX MNXR4623.
- L-cystathionine + H2O → L-homocysteine + Ammonium + Pyruvate in the cytosol. cystathionine b-lyase (EC 4.4.1.8), encoded by ERR1022323.contigs.RAST.CDS.396 or ERR1022323.contigs.RAST.CDS.1216. MetaNetX MNXR93712.
- L-homoserine + Succinyl-CoA → CoA + O-Succinyl-L-homoserine in the cytosol. homoserine O-succinyltransferase (EC 2.3.1.46), encoded by ERR1022323.contigs.RAST.CDS.3287 or ERR1022323.contigs.RAST.CDS.372. MetaNetX MNXR3051.
- Phosphoadenosine phosphosulfate + Reduced thioredoxin → 2 H+ + adenosine 3,5-bismonophosphate(4-) + Sulfite + Oxidized thioredoxin in the cytosol. RE3009C, encoded by unknown gene and ERR1022323.contigs.RAST.CDS.5082. MetaNetX MNXR83571.
- Acetyl-CoA + L-serine → O-Acetyl-L-serine + CoA in the cytosol. Serine acetyltransferase (EC 2.3.1.30), encoded by ERR1022323.contigs.RAST.CDS.187 or ERR1022323.contigs.RAST.CDS.1238 or ERR1022323.contigs.RAST.CDS.445 or ERR1022323.contigs.RAST.CDS.1474 or ERR1022323.contigs.RAST.CDS.3837 or ERR1022323.contigs.RAST.CDS.3838. MetaNetX MNXR4808.
- L-serine → Ammonium + Pyruvate in the cytosol. L-Serine Ammonia-Lyase Ec:4.3.1.17, encoded by (ERR1022323.contigs.RAST.CDS.6039 or ERR1022323.contigs.RAST.CDS.5354) and (ERR1022323.contigs.RAST.CDS.5354 or ERR1022323.contigs.RAST.CDS.6039). MetaNetX MNXR84190.

Genes: ERR1022323.contigs.RAST.CDS.2463, ERR1022323.contigs.RAST.CDS.911, ERR1022323.contigs.RAST.CDS.2885, ERR1022323.contigs.RAST.CDS.5863, ERR1022323.contigs.RAST.CDS.6474, ERR1022323.contigs.RAST.CDS.5243, ERR1022323.contigs.RAST.CDS.859, ERR1022323.contigs.RAST.CDS.396, ERR1022323.contigs.RAST.CDS.1216, ERR1022323.contigs.RAST.CDS.1237, ERR1022323.contigs.RAST.CDS.3704, ERR1022323.contigs.RAST.CDS.186, ERR1022323.contigs.RAST.CDS.3197, ERR1022323.contigs.RAST.CDS.3287, ERR1022323.contigs.RAST.CDS.372, ERR1022323.contigs.RAST.CDS.2961, ERR1022323.contigs.RAST.CDS.1362, ERR1022323.contigs.RAST.CDS.3650, ERR1022323.contigs.RAST.CDS.6098, ERR1022323.contigs.RAST.CDS.4287, ERR1022323.contigs.RAST.CDS.6207, ERR1022323.contigs.RAST.CDS.6867, ERR1022323.contigs.RAST.CDS.5082, ERR1022323.contigs.RAST.CDS.2886, ERR1022323.contigs.RAST.CDS.4047, ERR1022323.contigs.RAST.CDS.187, ERR1022323.contigs.RAST.CDS.1238, ERR1022323.contigs.RAST.CDS.445, ERR1022323.contigs.RAST.CDS.1474, ERR1022323.contigs.RAST.CDS.3837, ERR1022323.contigs.RAST.CDS.3838, ERR1022323.contigs.RAST.CDS.6039, ERR1022323.contigs.RAST.CDS.5354